# NRXN1
Organism: Macaca mulatta

Ligands in cell-cell communication lists:
ADGRL1: listed by ConnectomeDB2025; inferred from the human pair; PMID 22262843
CBLN1: listed by ConnectomeDB2025; inferred from the human pair; PMID 20537373
CBLN2: listed by ConnectomeDB2025; inferred from the human pair; PMID 36205393
CLSTN3: listed by ConnectomeDB2025; inferred from the human pair; PMID 32434929
DAG1: listed by ConnectomeDB2025; inferred from the human pair; PMID 25157101
LRRTM1: listed by ConnectomeDB2025; inferred from the human pair; PMID 20519524, 30262834
LRRTM2: listed by ConnectomeDB2025; inferred from the human pair; PMID 20064387, 20064388, 20519524, 21424692, 30262834
LRRTM3: listed by ConnectomeDB2025; inferred from the human pair; PMID 26776509
LRRTM4: listed by ConnectomeDB2025; inferred from the human pair; PMID 23911103
NLGN1: listed by ConnectomeDB2025; inferred from the human pair; PMID 14522992, 16242404, 8576240
NLGN2: listed by ConnectomeDB2025; inferred from the human pair; PMID 16242404, 21424692, 8576240
NLGN3 (Neuroligin-3 (Fragment)): listed by ConnectomeDB2025; inferred from the human pair; PMID 8576240
NLGN4X (Neuroligin-4, X-linked (Fragment)): listed by ConnectomeDB2025; inferred from the human pair; PMID 20543817
NXPH1 (Neurexophilin-1 (Fragment)): listed by ConnectomeDB2025; inferred from the human pair; PMID 31566781, 8699246, 9856994
NXPH3 (Neurexophilin-3 (Fragment)): listed by ConnectomeDB2025; inferred from the human pair; PMID 31566781, 9856994
TAFA1: listed by ConnectomeDB2025; inferred from the human pair; PMID 32706374
TAFA2: listed by ConnectomeDB2025; inferred from the human pair; PMID 32706374
TAFA3: listed by ConnectomeDB2025; inferred from the human pair; PMID 32706374
TAFA4: listed by ConnectomeDB2025; inferred from the human pair; PMID 32706374